Regulon: SapurV1A.0907s0070 targets
Species: Salix purpurea
Database: PlantRegMap
Method: promoter motif matches that lie in conserved elements or pass the FunTFBS conservation filter

Targets with a functional binding site (FunTFBS) (6):
SapurV1A.0907s0070, SapurV1A.1651s0050, SapurV1A.0209s0230, SapurV1A.0055s0180, SapurV1A.0222s0420, SapurV1A.1545s0070

Targets with a motif in a conserved element (74):
SapurV1A.1275s0020, SapurV1A.0256s0080, SapurV1A.3101s0030, SapurV1A.0032s0680, SapurV1A.2493s0030, SapurV1A.0067s0420, SapurV1A.0072s0540, SapurV1A.0352s0190, SapurV1A.0129s0510, SapurV1A.1828s0030, SapurV1A.0244s0190, SapurV1A.0544s0060, SapurV1A.0397s0140, SapurV1A.0709s0180, SapurV1A.0196s0130, SapurV1A.2056s0010, SapurV1A.1290s0050, SapurV1A.0027s0730, SapurV1A.1243s0070, SapurV1A.0069s0070, SapurV1A.0925s0070, SapurV1A.0342s0170, SapurV1A.3403s0010, SapurV1A.0542s0240, SapurV1A.0311s0090,
SapurV1A.0223s0320, SapurV1A.0378s0160, SapurV1A.0222s0350, SapurV1A.0043s0420, SapurV1A.0534s0230, SapurV1A.0149s0420, SapurV1A.0325s0010, SapurV1A.0046s0260, SapurV1A.0260s0120, SapurV1A.0510s0160, SapurV1A.0431s0100, SapurV1A.0817s0080, SapurV1A.0028s0140, SapurV1A.0001s0660, SapurV1A.2283s0010, SapurV1A.0304s0100, SapurV1A.0118s0330, SapurV1A.0043s0200, SapurV1A.0083s0410, SapurV1A.0090s0170, SapurV1A.0079s0570, SapurV1A.3377s0010, SapurV1A.0452s0210, SapurV1A.0596s0130, SapurV1A.0452s0220,
SapurV1A.2766s0010, SapurV1A.0012s0710, SapurV1A.0027s0720, SapurV1A.0634s0160, SapurV1A.1444s0030, SapurV1A.0173s0240, SapurV1A.0641s0110, SapurV1A.1533s0040, SapurV1A.0041s0490, SapurV1A.0065s0690, SapurV1A.0510s0020, SapurV1A.0168s0280, SapurV1A.0060s0720, SapurV1A.0773s0170, SapurV1A.0223s0360, SapurV1A.0035s0170, SapurV1A.2554s0030, SapurV1A.0226s0320, SapurV1A.0255s0090, SapurV1A.0311s0250, SapurV1A.0025s0440, SapurV1A.0093s0170, SapurV1A.0468s0100, SapurV1A.3539s0010
